trans-lycopene biosynthesis II (oxygenic phototrophs and green sulfur bacteria)

Organism: Kalanchoe fedtschenkoi
Source: KfedtschenkoiCyc enzyme list, placed on PMN pathways by enzyme name (computationally predicted pathway/genome database)

Identifier: PWY-6475
Pathway class: Lycopene Biosynthesis
Part of: superpathway of carotenoid biosynthesis in plants
Linked pathways: geranylgeranyl diphosphate -> geranylgeranyl diphosphate biosynthesis
Evidence in the reference record: computational

Summary (from the reference record of this pathway):
General Background all-trans-lycopene is a bright red carotenoid pigment and phytochemical found in many photosynthetic organisms. Its name is derived from the name of the tomato plant, Solanum lycopersicum, in which it is found in large amounts. all-trans-lycopene is an important intermediate in the biosynthesis of many carotenoids, which are responsible for pigmentation, photosynthesis, and photo-protection in plants, algae, and other photosynthetic organisms. About This Pathway The first committed step of carotenoid biosynthesis is that of the formation of 15-cis-phytoene from all-trans-geranyl-geranyl diphosphate. This conversion is in fact a two-step reaction catalyzed by the enzyme phytoene synthase. Bacteria and plants differ in their conversion of 15-cis-phytoene to all-trans-lycopene. This pathway describes the pathway found in plant and cyanobacteria, while the bacterial pathway is described in trans-lycopene biosynthesis I (bacteria). The first committed step of carotenoid biosynthesis is that of the formation of 15-cis-phytoene from all-trans-geranyl-geranyl diphosphate. This conversion is in fact a two-step reaction catalyzed by the enzyme phytoene synthase. In plants 15-cis-phytoene then undergoes a series of four desaturation reactions leading to the formation of all-trans-lycopene via 9,15,9'-tri-cis-ζ-carotene, 9,9'-di-cis-ζ-carotene and prolycopene. To catalyze this transofrmation, plants and cyanobacteria require two phylogenetically related desaturases and two isomerases, encoded by PDS, Z-ISO, ZDS and CRTISO. The first desaturase, phytoene desaturase (PDS), removes two hydrogens and introduces trans double bonds at 11 and 11', along with a cis bond at the 9 and 9' double bond positions, producing 9,15,9'-tri-cis-ζ-carotene which is isomerized at the 15-cis double bond to 9,9'-di-cis-ζ-carotene by ζ-carotene isomerase (Z-ISO). The downstream steps in the pathway are still under investigation. In one proposed route for all-trans-lycopene formation, the second desaturase, ζ-carotene desaturase (ZDS), removes two hydrogens and introduces cis double bonds at the 7 and 7' positions, leading to formation of conjugated cis double bonds at 7,9 and 7', 9'. Finally, the second isomerase, carotene isomerase (CRTISO), isomerizes the cis double bonds at 7,9 and 7', 9', producing all-trans-lycopene [PMID 18948076, 20335404]. The accumulation of prolycopene in tangerine tomato mutants [PMID 15557094], as well as the biochemical activities tested for CRTISO and ZDS support the existence of this branch of the pathway [PMID 18948076, 15557094]. However, in vitro enzymatic assays reveal that carotene isomerase (CRTISO) can also act directly on 7,9,9'-cis-neurosporene indicating that an isomerization of this intermediate might precede the second desaturation. If this is the case, then the following reaction from 9'-cis-neurosporene to 7',9'-cis-lycopene would be expected to be catalyzed by a ZDS enzyme. The final proposed step in this pathway has not been experimentally verified but researchers hypothesize that CRTISO would catalyze this alternate reaction that leads to the production of all-trans-lycopene [PMID 15557094]. Additional assays revealed that plants use oxidized plastoquinones as electron acceptors in the desaturation sequence. Further research will be required to determine whether different plant species use one or more of these alternative routes for producing all-trans-lycopene in vivo.

Reaction steps:
1. 2 geranylgeranyl diphosphate => prephytoene diphosphate + diphosphate (EC 2.5.1.32; 2.5.1.32-RXN)
   no enzyme is linked to this step in the database
2. prephytoene diphosphate => 15-cis-phytoene + diphosphate (EC 2.5.1.32; RXNARA-8002)
   no enzyme is linked to this step in the database
3. 15-cis-phytoene + a plastoquinone => 15,9'-di-cis-phytofluene + a plastoquinol (RXN-12243)
   enzyme: 15-cis phytoene desaturase, encoded by Kaladp1117s0008, Kaladp0019s0090
4. 15,9'-di-cis-phytofluene + a plastoquinone => 9,15,9'-tri-cis-ζ-carotene + a plastoquinol (RXN-12244)
   enzyme: 15-cis phytoene desaturase, encoded by Kaladp1117s0008, Kaladp0019s0090
5. 9,15,9'-tri-cis-ζ-carotene <=> 9,9'-di-cis-ζ-carotene (EC 5.2.1.12; RXN-11354; spontaneous)
   enzyme: zeta-carotene isomerase, encoded by Kaladp0045s0138
6. 9,9'-di-cis-ζ-carotene + an electron-transfer quinone => 7,9,9'-cis-neurosporene + an electron-transfer quinol (RXN-11356)
   no enzyme is linked to this step in the database
7. 7,9,9'-cis-neurosporene + an electron-transfer quinone => prolycopene + an electron-transfer quinol (RXN-11357)
   no enzyme is linked to this step in the database
8. prolycopene => all-trans-lycopene (EC 5.2.1.13; RXN-8042)
   enzyme: prolycopene isomerase, encoded by Kaladp0022s0139, Kaladp0100s0120

Genes (5): Kaladp1117s0008, Kaladp0019s0090, Kaladp0045s0138, Kaladp0022s0139, Kaladp0100s0120
